Organism: Danio rerio

Receptors in cell-cell communication lists:
1. flt1: listed by ConnectomeDB2025; inferred from the human pair; PMID 26284550, 27327585

Ligand: mmp14b